GMP biosynthesis in Neolewinella agarilytica

Class: Purine metabolism. Proteins placed by automatic annotation (unreviewed entries).

Sub-pathway: GMP from XMP (L-Gln route)
Step 1 of 1: GMP synthase (glutamine-hydrolyzing) (EC 6.3.5.2). Genes: guaA (SAMN05444359_13038, A0A1H9MNX8)
  XMP + L-glutamine + ATP + H2O = GMP + L-glutamate + AMP + diphosphate + 2 H(+) [RHEA:11680]
